Organism: Thermus thermophilus HB8, genome GCF_000091545.1 (Deinococcota); 5 of 8 orthologous groups of one pathway present.

- UbiE, Ubiquinone/menaquinone biosynthesis C-methylase UbiE/MenG (COG2226): TTH_RS01160 (WP_011227787.1, 263 aa), TTH_RS02505 (WP_011227967.1, 212 aa), TTH_RS02510 (WP_011172566.1, 249 aa), TTH_RS08755 (WP_011228872.1, 220 aa), TTH_RS09405 (WP_164926077.1, 234 aa), TTH_RS10440 (WP_011229203.1, 250 aa)
- CypX, Cytochrome P450 (COG2124; EC 1.14.14.46): TTH_RS10505 (WP_011229191.1, 389 aa)
  a C2-C8-saturated long-chain fatty acyl-[ACP] + 2 reduced [flavodoxin] + 3 O2 = 6-carboxyhexanoyl-[ACP] + a fatty aldehyde + 2 oxidized [flavodoxin] + 3 H2O + 3 H(+)
- BioF, 7-keto-8-aminopelargonate synthetase (COG0156; EC 2.3.1.47): TTH_RS08010 (WP_011228785.1, 395 aa)
  6-carboxyhexanoyl-[ACP] + L-alanine + H(+) = (8S)-8-amino-7-oxononanoate + holo-[ACP] + CO2
- BioB, Biotin synthase (COG0502; EC 2.8.1.6): TTH_RS03155 (WP_011228065.1, 329 aa)
  (4R,5S)-dethiobiotin + (sulfur carrier)-SH + 2 reduced [2Fe-2S]-[ferredoxin] + 2 S-adenosyl-L-methionine = (sulfur carrier)-H + biotin + 2 5'-deoxyadenosine + 2 L-methionine + 2 oxidized [2Fe-2S]-[ferredoxin]
- BirA2, Biotin-protein ligase (COG0340; EC 6.3.4.15): TTH_RS01170 (WP_011227789.1, 294 aa)
  biotin + L-lysyl-[protein] + ATP = N(6)-biotinyl-L-lysyl-[protein] + AMP + diphosphate + H(+)
Not found in this genome: BioW (COG1424), BioA (COG0161), BioD (COG0132)

Pathway or system: Biotin biosynthesis.
